A KEGG organism pathway
Organism: Streptococcus constellatus subsp. pharyngis C232 (Prokaryotes > Bacteria > Bacilli > Streptococcus)
Projected from a reference pathway through KEGG orthologs, so not all of it need apply to this organism.

[Reactions]
  2-Hydroxy-5-methyl-cis,cis-muconate <=> 2-Oxo-5-methyl-cis-muconate (R05389, EC 5.3.2.6). Catalysed by 4-oxalocrotonate tautomerase: xylH (SCRE_0840).

The pathway described above: Xylene degradation - Streptococcus constellatus subsp. pharyngis C232
KEGG pathway scon00622
Class: Metabolism > Xenobiotics biodegradation and metabolism
